L-alanine degradation via transaminase pathway in Miscanthus lutarioriparius

Class: Amino-acid degradation. Proteins placed by automatic annotation (unreviewed entries).

Sub-pathway: pyruvate from L-alanine
Step 1 of 1: alanine transaminase (EC 2.6.1.2). Genes: NCGR_LOCUS2875 (A0A811M8P3), NCGR_LOCUS8269 (A0A811MUL6), NCGR_LOCUS11224 (A0A811N271), NCGR_LOCUS17067 (A0A811NI59)
  L-alanine + 2-oxoglutarate = pyruvate + L-glutamate [RHEA:19453]
Step 1 of 1: alanine--glyoxylate transaminase (EC 2.6.1.44); glycine transaminase (EC 2.6.1.4). Genes: NCGR_LOCUS14959 (A0A811NGL6), NCGR_LOCUS18733 (A0A811NPI5)
  glyoxylate + L-alanine = glycine + pyruvate [RHEA:24248]
  glycine + 2-oxoglutarate = glyoxylate + L-glutamate [RHEA:14089]

Not placed at a step:
Other members. Genes: NCGR_LOCUS2876 (A0A811ME93), NCGR_LOCUS8270 (A0A811MTN9), NCGR_LOCUS12911 (A0A811NB98)
